Organism: Haloarcula marismortui ATCC 43049, genome GCF_000011085.1 (Euryarchaeota); 6 of 7 orthologous groups of one pathway present.

- SsuD, Pyrimidine monooxygenase RutA (COG2141; EC 1.14.99.46): RR_RS02430 (WP_011222528.1, 342 aa), RR_RS03410 (WP_004965462.1, 344 aa), RR_RS03595 (WP_011222697.1, 307 aa), RR_RS04460 (WP_004963254.1, 324 aa), RR_RS05095 (WP_049938725.1, 332 aa), RR_RS14895 (WP_011224227.1, 325 aa), RR_RS20625 (WP_011224944.1, 334 aa)
  (1) uracil + FMNH2 + NADH + O2 = (Z)-3-ureidoacrylate + FMN + NAD(+) + H2O + H(+). (2) thymine + FMNH2 + NADH + O2 = (Z)-2-methylureidoacrylate + FMN + NAD(+) + H2O + H(+)
- PncA, Ureidoacrylate amidohydrolase (COG1335; EC 3.5.1.110): RR_RS13345 (WP_011224030.1, 185 aa), RR_RS13940 (WP_004958835.1, 190 aa)
  (1) (Z)-3-ureidoacrylate + H2O + H(+) = (Z)-3-aminoacrylate + NH4(+) + CO2. (2) (Z)-2-methylureidoacrylate + H2O + H(+) = (Z)-2-methylaminoacrylate + NH4(+) + CO2
- RidA, Enamine deaminase RidA (COG0251; EC 3.5.99.10): RR_RS03310 (WP_004965502.1, 126 aa), RR_RS03715 (WP_007190568.1, 126 aa), RR_RS03775 (WP_004965989.1, 124 aa), RR_RS16465 (WP_004960539.1, 147 aa), RR_RS16760 (WP_004960360.1, 128 aa)
  (1) 2-iminobutanoate + H2O = 2-oxobutanoate + NH4(+). (2) 2-iminopropanoate + H2O = pyruvate + NH4(+)
- NfnB, Malonic semialdehyde reductase (COG0778; EC 1.1.1.298): RR_RS02510 (WP_011222540.1, 205 aa)
  3-hydroxypropanoate + NADP(+) = 3-oxopropanoate + NADPH + H(+)
- YdfG, 3-hydroxy acid dehydrogenase (COG4221; 1.1.1.298;EC 1.1.1.381): RR_RS12690 (WP_004958183.1, 258 aa), RR_RS15935 (WP_011224365.1, 247 aa)
  3-hydroxypropanoate + NADP(+) = 3-oxopropanoate + NADPH + H(+); L-allo-threonine + NADP(+) = aminoacetone + CO2 + NADPH
- UraA, Xanthine/uracil permease (COG2233): RR_RS03415 (WP_004965460.1, 468 aa), RR_RS10420 (WP_004957095.1, 540 aa)
Not found in this genome: RutF (COG1853)

Pathway or system: Pyrimidine degradation.
